Organism: Homo sapiens

Components:
- CACNA1F (Voltage-dependent L-type calcium channel subunit alpha-1F, UniProt O60840)
- KCNJ6 (G protein-activated inward rectifier potassium channel 2, UniProt P48051)
- MB21D2 (Nucleotidyltransferase MB21D2, UniProt Q8IYB1)
- RBM46 (Probable RNA-binding protein 46, UniProt Q8TBY0)
- REV1 (Translesion synthesis protein REV1, UniProt Q9UBZ9)

hu.MAP: huMAP3_15316.1
Evidence: machine learning method evidence used in automatic assertion (ECO:0008004)

Complex: Predicted complex CACNA1F-KCNJ6-MB21D2-RBM46 and others
Complex Portal accession: CPX-17024